# Taurine and hypotaurine metabolism - Desulfosporosinus acidiphilus
KEGG pathway dai00430
Organism: Desulfosporosinus acidiphilus (Prokaryotes > Bacteria > Clostridia > Desulfosporosinus)
The steps and any description are KEGG's general ones. This genome's genes are matched to them by orthology.
Class: Metabolism > Metabolism of other amino acids

## Phosphate acetyltransferase-acetate kinase pathway, acetyl-CoA => acetate (module M00579, complete in this genome)
1) Acetyl-CoA <=> Acetyl phosphate. Acetyl-CoA + Orthophosphate <=> CoA + Acetyl phosphate (R00230, EC 2.3.1.8). Catalysed by putative phosphotransacetylase: Desaci_3727.
2) Acetyl phosphate <=> Acetate. ATP + Acetate <=> ADP + Acetyl phosphate (R00315, EC 2.7.2.1). Catalysed by acetate kinase: Desaci_3663.

## Further reactions
  L-Alanine <=> Pyruvate. L-Alanine + NAD+ + H2O <=> Pyruvate + Ammonia + NADH + H+ (R00396, EC 1.4.1.1). Catalysed by alanine dehydrogenase: Desaci_4532, Desaci_3314.

## Modules complete in this genome
  Phosphate acetyltransferase-acetate kinase pathway, acetyl-CoA => acetate (M00579)
